IMP biosynthesis via salvage pathway in Limosilactobacillus mucosae LM1

Class: Purine metabolism. Proteins placed by automatic annotation (unreviewed entries).

Sub-pathway: IMP from hypoxanthine
Step 1 of 1: hypoxanthine phosphoribosyltransferase (EC 2.4.2.8). Genes: LBLM1_09860 (A0A0D4CMA0)
  GMP + diphosphate = guanine + 5-phospho-alpha-D-ribose 1-diphosphate [RHEA:25424]
  IMP + diphosphate = hypoxanthine + 5-phospho-alpha-D-ribose 1-diphosphate [RHEA:17973]
